UMP biosynthesis via de novo pathway in Ktedonospora formicarum

Class: Pyrimidine metabolism. Proteins placed by automatic annotation (unreviewed entries).

Sub-pathway: (S)-dihydroorotate from bicarbonate
Step 1 of 3: carbamoyl-phosphate synthase (glutamine-hydrolyzing) (EC 6.3.5.5); glutaminase (EC 3.5.1.2). Genes: carA (KSX_38480, A0A8J3MS42)
  hydrogencarbonate + L-glutamine + 2 ATP + H2O = carbamoyl phosphate + L-glutamate + 2 ADP + phosphate + 2 H(+) [RHEA:18633]
  L-glutamine + H2O = L-glutamate + NH4(+) [RHEA:15889]
Step 2 of 3: aspartate carbamoyltransferase (EC 2.1.3.2). Genes: KSX_38470 (A0A8J3I6M8)
  carbamoyl phosphate + L-aspartate = N-carbamoyl-L-aspartate + phosphate + H(+) [RHEA:20013]

Sub-pathway: orotate from (S)-dihydroorotate (quinone route)
Step 1 of 1: dihydroorotate dehydrogenase (quinone) (EC 1.3.5.2). Genes: pyrD (KSX_44370, A0A8J3HYV7)
  (S)-dihydroorotate + a quinone = orotate + a quinol [RHEA:30187]

Sub-pathway: UMP from orotate
Step 1 of 2: orotate phosphoribosyltransferase (EC 2.4.2.10). Genes: pyrE (KSX_10070, A0A8J3HZL7), pyrE (KSX_38500, A0A8J3MR84)
  orotidine 5'-phosphate + diphosphate = orotate + 5-phospho-alpha-D-ribose 1-diphosphate [RHEA:10380]
Step 2 of 2: orotidine-5'-phosphate decarboxylase (EC 4.1.1.23). Genes: KSX_38510 (A0A8J3MTK4)
  orotidine 5'-phosphate + H(+) = UMP + CO2 [RHEA:11596]

Not placed at a step:
Other members. Genes: KSX_38520 (A0A8J3HXR9)
